N(7)-methylguanine-tRNA biosynthesis in Nocardia arthritidis

Class: tRNA modification. Proteins placed by automatic annotation (unreviewed entries).

Member: tRNA (guanine(46)-N(7))-methyltransferase (EC 2.1.1.33). Genes: trmB (F5544_44195, A0A6G9YTV9)
  guanosine(46) in tRNA + S-adenosyl-L-methionine = N(7)-methylguanosine(46) in tRNA + S-adenosyl-L-homocysteine [RHEA:42708]
